EMBL GEMs Gramella flava JLT2011: Amino Acid Metabolism
Organism: Gramella flava JLT2011
4 reactions and 3 genes.
The model file names no subsystems; reactions are grouped by the subsystem or pathway that their identifiers have in BiGG, VMH, KEGG or MetaCyc, so a group may be only a fragment of its pathway.

reaction | equation | compartment | EC | gene rule | PMID
ALAD_L: L-alanine dehydrogenase | L-Alanine + H2O + NAD+ -> H+ + NADH + Ammonium + Pyruvate | cytosol | 1.4.1.1 | WP_083643688.1 | -
PUTA3 | L-Glutamate 5-semialdehyde + H2O + NAD+ -> L-Glutamate + 2 H+ + NADH | cytosol | 1.2.1.88 | WP_083645496.1 | -
ORNTAC: Ornithine transacetylase | N2-Acetyl-L-ornithine + L-Glutamate <-> N-Acetyl-L-glutamate + Ornithine | cytosol | 2.3.1.35 | WP_083644906.1 | -
STPT1: Phosphoserine:homoserine phosphotransferase | L-Homoserine + O-Phospho-L-serine -> O-Phospho-L-homoserine + L-Serine | cytosol | - | - | -

Genes: WP_083643688.1, WP_083644906.1, WP_083645496.1